Valine, leucine and isoleucine biosynthesis - Frateuria soli
KEGG pathway fsg00290
Organism: Frateuria soli (Prokaryotes > Bacteria > other Gammaproteobacteria > Frateuria)
Genes are placed on KEGG's reference pathway by orthology. The organism may not use every step.
Class: Metabolism > Amino acid metabolism

Reactions:
  3-Methyl-2-oxobutanoic acid => L-Valine. L-Valine + 2-Oxoglutarate <=> 3-Methyl-2-oxobutanoic acid + L-Glutamate (R01214, EC 2.6.1.42). Catalysed by branched-chain amino acid aminotransferase: LQ771_01385.
  (S)-3-Methyl-2-oxopentanoic acid => L-Isoleucine. L-Isoleucine + 2-Oxoglutarate <=> (S)-3-Methyl-2-oxopentanoic acid + L-Glutamate (R02199, EC 2.6.1.42). Catalysed by branched-chain amino acid aminotransferase: LQ771_01385.
  L-Threonine => 2-Oxobutanoate. L-Threonine <=> 2-Oxobutanoate + Ammonia (R00996, EC 4.3.1.19). Catalysed by threonine dehydratase: LQ771_14375.
  3-Methyl-2-oxobutanoic acid <=> L-Valine. L-Valine + Pyruvate <=> 3-Methyl-2-oxobutanoic acid + L-Alanine (R01215, EC 2.6.1.66). Catalysed by alanine-synthesizing transaminase: LQ771_00390.
  3-Methyl-2-oxobutanoic acid => L-Valine. L-Valine + H2O + NAD+ <=> 3-Methyl-2-oxobutanoic acid + Ammonia + NADH + H+ (R01434, EC 1.4.1.9). Catalysed by leucine dehydrogenase: LQ771_10470.
  (S)-3-Methyl-2-oxopentanoic acid => L-Isoleucine. L-Isoleucine + NAD+ + H2O <=> (S)-3-Methyl-2-oxopentanoic acid + Ammonia + NADH + H+ (R02196, EC 1.4.1.9). Catalysed by leucine dehydrogenase: LQ771_10470.
  L-Leucine <=> 4-Methyl-2-oxopentanoate. L-Leucine + H2O + NAD+ <=> 4-Methyl-2-oxopentanoate + Ammonia + NADH + H+ (R01088, EC 1.4.1.9). Catalysed by leucine dehydrogenase: LQ771_10470.
  L-Leucine <=> 4-Methyl-2-oxopentanoate. L-Leucine + 2-Oxoglutarate <=> 4-Methyl-2-oxopentanoate + L-Glutamate (R01090, EC 2.6.1.42). Catalysed by branched-chain amino acid aminotransferase: LQ771_01385.
